Organism: Homo sapiens

Components:
- ZNF197 (Zinc finger protein 197, UniProt O14709)
- ZNF213 (Zinc finger protein 213, UniProt O14771)
- ZNF263 (Zinc finger protein 263, UniProt O14978)
- ZSCAN9 (Zinc finger and SCAN domain-containing protein 9, UniProt O15535)
- ZNF500 (Zinc finger protein 500, UniProt O60304)
- ZNF202 (Zinc finger protein 202, UniProt O95125)
- ZSCAN22 (Zinc finger and SCAN domain-containing protein 22, UniProt P10073)
- ZNF24 (Zinc finger protein 24, UniProt P17028)
- ZKSCAN1 (Zinc finger protein with KRAB and SCAN domains 1, UniProt P17029)
- ZSCAN20 (Zinc finger and SCAN domain-containing protein 20, UniProt P17040)
- MZF1 (Myeloid zinc finger 1, UniProt P28698)
- ZNF165 (Zinc finger protein 165, UniProt P49910)
- SCAND1 (SCAN domain-containing protein 1, UniProt P57086)
- ZNF174 (Zinc finger protein 174, UniProt Q15697)
- ZKSCAN8 (Zinc finger protein with KRAB and SCAN domains 8, UniProt Q15776)
- ZSCAN23 (Zinc finger and SCAN domain-containing protein 23, UniProt Q3MJ62)
- ZKSCAN2 (Zinc finger protein with KRAB and SCAN domains 2, UniProt Q63HK3)
- SCAND3 (SCAN domain-containing protein 3, UniProt Q6R2W3)
- ZSCAN30 (Zinc finger and SCAN domain-containing protein 30, UniProt Q86W11)
- ZSCAN29 (Zinc finger and SCAN domain-containing protein 29, UniProt Q8IWY8)
- ZNF444 (Zinc finger protein 444, UniProt Q8N0Y2)
- ZSCAN1 (Zinc finger and SCAN domain-containing protein 1, UniProt Q8NBB4)
- ZNF397 (Zinc finger protein 397, UniProt Q8NF99)
- ZSCAN18 (Zinc finger and SCAN domain-containing protein 18, UniProt Q8TBC5)
- ZNF483 (Zinc finger protein 483, UniProt Q8TF39)
- ZKSCAN4 (Zinc finger protein with KRAB and SCAN domains 4, UniProt Q969J2)
- ZNF496 (Zinc finger protein 496, UniProt Q96IT1)
- PGBD1 (PiggyBac transposable element-derived protein 1, UniProt Q96JS3)
- ZNF396 (Zinc finger protein 396, UniProt Q96N95)
- ZKSCAN3 (Zinc finger protein with KRAB and SCAN domains 3, UniProt Q9BRR0)
- ZSCAN16 (Zinc finger and SCAN domain-containing protein 16, UniProt Q9H4T2)
- ZNF446 (Zinc finger protein 446, UniProt Q9NWS9)
- ZSCAN32 (Zinc finger and SCAN domain-containing protein 32, UniProt Q9NX65)
- ZNF215 (Zinc finger protein 215, UniProt Q9UL58)
- ZNF232 (Zinc finger protein 232, UniProt Q9UNY5)
- ZKSCAN5 (Zinc finger protein with KRAB and SCAN domains 5, UniProt Q9Y2L8)
- ZSCAN21 (Zinc finger and SCAN domain-containing protein 21, UniProt Q9Y5A6)

hu.MAP: huMAP3_10438.1
Evidence: machine learning method evidence used in automatic assertion (ECO:0008004)

Complex: Predicted complex MZF1-PGBD1-SCAND1-SCAND3 and others
Complex Portal accession: CPX-16840